MapMan bin: Coenzyme metabolism > tetrapyrrol biosynthesis > heme biosynthesis and modification > heme oxygenase
Species: Schrenkiella parvula
Database: MapMan bin assignment (PLAZA 5.0)
Identifier: 7.12.5.2
Parent bin: Coenzyme metabolism > tetrapyrrol biosynthesis > heme biosynthesis and modification

Genes assigned to this bin (3):
- Sp1g28220
- Sp2g05300
- Sp4g09160
